Organism: Desulfosarcina ovata subsp. ovata. Proteins placed by automatic annotation (unreviewed entries).

Member: pyridoxal 5'-phosphate synthase (glutamine hydrolyzing) (EC 4.3.3.6). Genes: pdxS (DSCOOX_38070, A0A5K8ADH3)
  aldehydo-D-ribose 5-phosphate + D-glyceraldehyde 3-phosphate + L-glutamine = pyridoxal 5'-phosphate + L-glutamate + phosphate + 3 H2O + H(+) [RHEA:31507]
Member: pyridoxal 5'-phosphate synthase (glutamine hydrolyzing) (EC 4.3.3.6); glutaminase (EC 3.5.1.2). Genes: pdxT (DSCOOX_38080, A0A5K8ADR1)
  aldehydo-D-ribose 5-phosphate + D-glyceraldehyde 3-phosphate + L-glutamine = pyridoxal 5'-phosphate + L-glutamate + phosphate + 3 H2O + H(+) [RHEA:31507]
  L-glutamine + H2O = L-glutamate + NH4(+) [RHEA:15889]

Pathway: pyridoxal 5'-phosphate biosynthesis (cofactor biosynthesis) in Desulfosarcina ovata subsp. ovata.
